Organism: Panaeolus cyanescens. Proteins placed by automatic annotation (unreviewed entries).

Other members. Genes: CVT24_012491 (A0A409YK18)

Pathway: purine nucleoside salvage (purine metabolism) in Panaeolus cyanescens.
